Organism: Candidatus Xiphinematobacter Idaho Grape, genome GCF_001318295.1 (Verrucomicrobiota); 11 of 18 orthologous groups of one pathway present.

- Glk, Glucokinase (COG0837; EC 2.7.1.2): AMD24_RS03390 (WP_062100664.1, 343 aa)
- Pgi, Glucose-6-phosphate isomerase (COG0166; EC 5.3.1.9): AMD24_RS02380 (WP_062100501.1, 539 aa)
- PfkA, 6-phosphofructokinase, ATP- or PPi-dependent (COG0205; EC 2.7.1.11;EC 2.7.1.90): AMD24_RS00685 (WP_062100830.1, 358 aa)
- RbsK, 6-phosphofructokinase, ribokinase family (COG0524; EC 2.7.1.11): AMD24_RS03770 (WP_062100722.1, 306 aa)
- FbaB, Fructose bisphosphate aldolase, class IA (COG1830; EC 4.1.2.13): AMD24_RS00045 (WP_062100122.1, 356 aa)
- TpiA, Triosephosphate isomerase (COG0149; EC 5.3.1.1): AMD24_RS03765 (WP_062100721.1, 256 aa)
- GapA, Glyceraldehyde-3-phosphate dehydrogenase (COG0057; EC 1.2.1.12): AMD24_RS03755 (WP_062100720.1, 352 aa)
- Pgk, 3-phosphoglycerate kinase (COG0126; EC 2.7.2.3): AMD24_RS03760 (WP_082383058.1, 403 aa)
- GpmI, Phosphoglycerate mutase, BPG-independent (COG0696; EC 5.4.2.12): AMD24_RS00595 (WP_062100212.1, 513 aa)
- Eno, Enolase (COG0148; EC 4.2.1.11): AMD24_RS00115 (WP_062100127.1, 428 aa)
- PykF, Pyruvate kinase (COG0469; EC 2.7.1.40): AMD24_RS01605 (WP_062100379.1, 467 aa)
Not found in this genome: Hxk (COG5026), OxdD (COG2140), Pfk2 (COG4809), Fba (COG0191), Fba1 (COG3588), GpmA (COG0588), ApgM (COG3635)

Pathway or system: Glycolysis.
